One subsystem of 2259134.3 (emmamglass/ProbioticsAndWomensHealth), a genome-scale metabolic model of Sutterella megalosphaeroides: 20 reactions and 19 genes.
The model file names no subsystems; reactions are grouped by the subsystem or pathway that their identifiers have in BiGG, VMH, KEGG or MetaCyc, so a group may be only a fragment of its pathway.
The model names genes by KEGG entries, such as auh:AWM75_01080. These are probably homologs, not this organism's own genes.

reaction | equation | compartment | EC | gene rule | PMID
Creatinine iminohydrolase | Creatinine + H2O + H+ ⇌ N-Methylhydantoin + NH3 | cytosol | 3.5.4.1, 3.5.4.21 | auh:AWM75_01080 or loki:Lokiarch_40350 or sutt:SUTMEG_16000 | -
N-acetyl-L-citrulline amidohydrolase | N-Acetyl-L-citrulline + H2O ⇌ Acetate + Citrulline | cytosol | 3.5.1.16 | lpil:LIP_2329 or dpd:Deipe_4047 or rxy:Rxyl_1036 | -
2-N-acetyl-L-ornithine amidohydrolase | N-Acetylornithine + H2O ⇌ Acetate + Ornithine | cytosol | 3.5.1.14, 3.5.1.16 | lpil:LIP_2329 or dpd:Deipe_4047 or rxy:Rxyl_1036 | -
Carbamoyl-phosphate:L-ornithine carbamoyltransferase | Ornithine + Carbamoylphosphate → Phosphate + H+ + Citrulline | cytosol | 2.1.3.3 | sutt:SUTMEG_12350 | -
2-N-acetyl-L-ornithine:L-glutamate N-acetyltransferase | L-Glutamate + N-Acetylornithine ⇌ N-Acetyl-L-glutamate + Ornithine | cytosol | 2.3.1.35 | sutt:SUTMEG_04050 | -
Ornithine Decarboxylase | Ornithine + H+ → Putrescine + CO2 | cytosol | 4.1.1.17 | sutt:SUTMEG_15450 or sutt:SUTMEG_13460 | -
Acetyl-Coa:Putrescine N-Acetyltransferase | Acetyl-CoA + Putrescine → N-Acetylputrescine + CoA + H+ | cytosol | 2.3.1.57 | pbh:AAW51_1699 | -
4-Guanidinobutanamide amidohydrolase | 4-Guanidinobutanamide + H2O → 4-Guanidinobutanoate + NH3 | cytosol | 3.5.1.4 | lagg:B0E33_10030 | -
Amino-Acid N-Acetyltransferase | Acetyl-CoA + L-Glutamate → CoA + H+ + N-Acetyl-L-glutamate | cytosol | 2.3.1.1 | sutt:SUTMEG_04050 or ade:Adeh_1022 | -
Urea-1-carboxylate amidohydrolase | Allophanate + H2O + 3 H+ → 2 CO2 + 2 NH3 | cytosol | 3.5.1.54 | ndp:E2C04_14660 | -
ATP-L-glutamate 5-phosphotransferase | ATP + L-Glutamate ⇌ L-Glutamyl 5-phosphate + ADP | cytosol | 2.7.2.11 | sutt:SUTMEG_04140 | -
Glutamate-5-Semialdehyde Dehydrogenase, Glyoxysome | NADPH + H+ + L-Glutamyl 5-phosphate → L-Glutamate5-semialdehyde + NADP + Phosphate | cytosol | 1.2.1.41 | sutt:SUTMEG_06140 | -
1-pyrroline-5-carboxylate reductase | L-Proline + NADP ⇌ 1-Pyrroline-5-carboxylate + NADPH + 2 H+ | cytosol | 1.5.1.2 | sutt:SUTMEG_05980 | -
1-pyrroline-5-carboxylate reductase | NAD + L-Proline ⇌ NADH + 2 H+ + 1-Pyrroline-5-carboxylate | cytosol | 1.5.1.2 | sutt:SUTMEG_05980 | -
HPROa | trans-4-Hydroxy-L-proline + NAD ⇌ 3-Hydroxy-L-1-pyrroline-5-carboxylate + NADH + 2 H+ | cytosol | 1.5.1.2 | sutt:SUTMEG_05980 | -
L-hydroxyproline dehydrogenase (NADP) | NADP + trans-4-Hydroxy-L-proline ⇌ NADPH + 2 H+ + 3-Hydroxy-L-1-pyrroline-5-carboxylate | cytosol | 1.5.1.2 | sutt:SUTMEG_05980 | -
rxn05124 | gamma-L-Glutamylputrescine + H2O + O2 → gamma-glutamyl-gamma-butyraldehyde + NH3 + H2O2 | cytosol | 1.4.3.-, 1.4.3.M3 | bac:BamMC406_5161 | -
N4-Acetylaminobutanal:NAD+ oxidoreductase | N4-Acetylaminobutanal + H2O + NAD ⇌ 4-Acetamidobutanoate + NADH + 2 H+ | cytosol | 1.2.1.3 | sutt:SUTMEG_12740 | -
4-Aminobutyraldehyde:NAD+ oxidoreductase | 4-Aminobutanal + H2O + NADP ⇌ GABA + NADPH + 2 H+ | cytosol | 1.2.1.3 | sutt:SUTMEG_12740 | -
1-pyrroline dehydrogenase | H2O + NAD + 4-Aminobutanal ⇌ NADH + 2 H+ + GABA | cytosol | 1.2.1.-, 1.2.1.19, 1.2.1.3 | sutt:SUTMEG_12740 | -

Subsystem: Arginine and proline metabolism